LPS O-antigen biosynthesis in Marinobacterium lacunae

Class: Bacterial outer membrane biogenesis. Proteins placed by automatic annotation (unreviewed entries).

Member: dTDP-4-dehydrorhamnose reductase (EC 1.1.1.133). Genes: ADIMK_0956 (A0A081G148)
  dTDP-beta-L-rhamnose + NADP(+) = dTDP-4-dehydro-beta-L-rhamnose + NADPH + H(+) [RHEA:21796]
